Organism: Acer truncatum
Source: MapMan bin assignment (PLAZA 5.0)

Transporter (1):
Atru.chr11.1857

MapMan bin: Phytohormone action > abscisic acid > transport
Identifier: 11.1.4
Parent bin: Phytohormone action > abscisic acid
Child terms with annotated genes: Phytohormone action > abscisic acid > transport > abscisic acid transporter (AIT) (1)
